α-linolenate biosynthesis I (plants and red algae)

Organism: Zea mays Il14H
Source: MaizeGDB_E2P2_Il14H E2P2 pathway table (computationally predicted pathway/genome database)

Reaction steps:
1. a [glycerolipid]-linoleate + 2 reduced ferredoxin [iron-sulfur] cluster + dioxygen + 2 H+ => a [glycerolipid]-α-linolenate + 2 oxidized ferredoxin [iron-sulfur] cluster + 2 H2O (EC 1.14.19.35; RXN-9667)
   enzyme: sn-2 acyl-lipid omega-3 desaturase (ferredoxin), encoded by Zm00028ab013660, Zm00028ab114180, Zm00028ab407190
2. a [glycerolipid]-linoleate + 2 ferrocytochrome b5 + dioxygen + 2 H+ => a [glycerolipid]-α-linolenate + 2 ferricytochrome b5 + 2 H2O (EC 1.14.19.25; RXN-16046)
   no enzyme is linked to this step in the database

Genes (3): Zm00028ab013660, Zm00028ab114180, Zm00028ab407190

Identifier: PWY-5997
Pathway class: α-Linolenate Biosynthesis
Linked pathways: a [glycerolipid]-α-linolenate -> arachidonate biosynthesis I (6-desaturase, lower eukaryotes)
Evidence in the reference record: computational

Summary (from the reference record of this pathway):
General Background α-linolenate (often refferred to as simply linolenate) is a polyunsaturated fatty acid (18:3) that is an important constituent of plant membranes. It is also known as an ω-3 fatty acid, referring to the position of the first double bond from the methyl end of the fatty acid. Seed oils are the richest sources of α-linolenate, especially those of rapeseed (canola), soybeans, walnuts, flaxseed (Linseed), perilla, chia and hemp. It is also common in the lipids that are found in thylakoid membranes in the green leaves of broadleaf plants, and in cyanobacteria and alga [PMID 4621688, 414660]. α-linolenate is an essential fatty acid for animals, and is considered an essential dietary requirement for all mammals. About This Pathway In all plant tissues, the major glycerolipids are first synthesized using only palmityl (16:0) and oleoyl (18:1) acyl groups, the products of the plastidic saturated fatty acid synthesis (see palmitate biosynthesis II (bacteria and plants), stearate biosynthesis II (plants) and oleate biosynthesis I (plants)). Subsequent desaturation of the fatty acids to the highly unsaturated forms typical of the membranes of plant cells is carried while they are already attached to lipids. Most of the oleoyl-[acp] is released from the [acp]-moiety and exported from the plastid to the endoplasmic reticulum (ER), and is converted to oleoyl-CoA in the process by the plastidic acyl-CoA synthetase. The oleoyl-CoA is incorporated into lipids, forming a 1,2-diacyl-sn-glycerol-3-phosphate, a diacylglycerol, and a phosphatidylcholine. Further desaturation of the oleoyl groups to linoleoyl groups in the ER occurrs while incorporated into lipids. The first step, which produces a lipid linoleoyl group, is catalyzed by the fatty acyl Δ15 desaturase (endoplasmic reticulum), encoded by the FAD2 gene. The second step, which produces a lipid α-linolenoyl group, is catalyzed by the FAD3-encoded fatty acyl Δ15 desaturase (endoplasmic reticulum). A smaller portion of the oleoyl-[acp] molecules can be incorporated into a 1,2-diacyl-sn-glycerol-3-phosphate and a diacylglycerol within the chloroplast. In this case, the desaturation to a lipid linoleoyl group occurs by a plastidic desaturase, which is encoded by the FAD6 gene, and further desaturation into a lipid α-linolenoyl group is catalyzed by two plastidic desaturases, encoded by the FAD7 and FAD8 genes [PMID 12232435, 11814526].
